Organism: Corynebacterium gallinarum. Proteins placed by automatic annotation (unreviewed entries).

Sub-pathway: UDP from UMP (UMPK route)
Step 1 of 1: UMP kinase (EC 2.7.4.22). Genes: pyrH (H9627_00470, A0A8I0HC06)
  UMP + ATP = UDP + ADP [RHEA:24400]

Sub-pathway: CTP from UDP
Step 2 of 2: CTP synthase (glutamine hydrolyzing) (EC 6.3.4.2). Genes: pyrG (H9627_13135, A0A8I0LD63)
  UTP + L-glutamine + ATP + H2O = CTP + L-glutamate + ADP + phosphate + 2 H(+) [RHEA:26426]
  UTP + NH4(+) + ATP = CTP + ADP + phosphate + 2 H(+) [RHEA:16597]
  L-glutamine + H2O = L-glutamate + NH4(+) [RHEA:15889]

Pathway: CTP biosynthesis via de novo pathway (pyrimidine metabolism) in Corynebacterium gallinarum.
